EMBL GEMs Actinokineospora terrae DSM 44260: Aromatic Compound degradation
Organism: Actinokineospora terrae DSM 44260
7 reactions and 7 genes.
The model file names no subsystems; reactions are grouped by the subsystem or pathway that their identifiers have in BiGG, VMH, KEGG or MetaCyc, so a group may be only a fragment of its pathway.

reaction | equation | compartment | EC | gene rule | PMID
Benzyl alcohol dehydrogenase | NAD+ + Benzyl alcohol ⇌ H+ + NADH + Benzaldehyde | cytosol | 1.1.1.90 | WP_092774583.1 | -
Benzaldehyde dehydrogenase | H2O + NAD+ + Benzaldehyde → 2 H+ + NADH + Benzoate | cytosol | 1.2.1.29 | WP_092777850.1 or WP_092782813.1 | -
Benzoate CoA ligase | ATP + CoA + 4 H+ + Benzoate → AMP + Diphosphate + Benzoyl-CoA | cytosol | 6.2.1.25 | WP_092774656.1 | -
Succinyl:benzoate CoA transferase | 4 H+ + Succinyl-CoA + Benzoate ⇌ Succinate + Benzoyl-CoA | cytosol | - | - | -
VNDH 2 | H2O + NAD+ + 4-Hydroxybenzaldehyde → 4-Hydroxybenzoate + 2 H+ + NADH | cytosol | 1.2.1.64 | WP_092777850.1 | -
4-hydroxybenzoate--coenzyme A ligase | 4-Hydroxybenzoate + ATP + CoA → AMP + Diphosphate + 4 hydroxybenoyl CoA | cytosol | 6.2.1.27 | WP_092774656.1 | -
4-hydroxybenzoylCoA reducatse | 6 H+ + 4 hydroxybenoyl CoA + Ferredoxin (reduced form 4:2) → H2O + Benzoyl-CoA + Ferredoxin (oxidized form 4:2) | cytosol | - | WP_092784665.1 and WP_092784668.1 and WP_092784671.1 | -

Genes: WP_092784665.1, WP_092784668.1, WP_092784671.1, WP_092774656.1, WP_092774583.1, WP_092777850.1, WP_092782813.1